# B4F944
Organism: Zea mays

Ligands in cell-cell communication lists:
1. A0A1D6N0J7: listed by PlantPhoneDB; from orthologs
2. A0A3L6FIC1: listed by PlantPhoneDB; from orthologs
3. A0A3L6FNT4: listed by PlantPhoneDB; from orthologs
4. B4FXY3: listed by PlantPhoneDB; from orthologs
5. LOC100501905: listed by PlantPhoneDB; from orthologs
6. LOC103639462: listed by PlantPhoneDB; from orthologs